Organism: Herbidospora galbida. Proteins placed by automatic annotation (unreviewed entries).

Member: glutamate--cysteine ligase (EC 6.3.2.2). Genes: egtA (FDA94_17940, A0A4U3ME74)
  L-cysteine + L-glutamate + ATP = gamma-L-glutamyl-L-cysteine + ADP + phosphate + H(+) [RHEA:13285]
Member: gamma-glutamyl hercynylcysteine S-oxide synthase (EC 1.14.99.50). Genes: egtB (FDA94_17935, A0A4U3MF88)
  gamma-L-glutamyl-L-cysteine + hercynine + O2 = gamma-L-glutamyl-hercynylcysteine S-oxide + H2O [RHEA:42672]
Member: gamma-glutamyl hercynylcysteine S-oxide hydrolase (EC 3.5.1.118). Genes: egtC (FDA94_17930, A0A4U3MFP6)
  gamma-L-glutamyl-hercynylcysteine S-oxide + H2O = S-(hercyn-2-yl)-L-cysteine S-oxide + L-glutamate [RHEA:42684]

Pathway: ergothioneine biosynthesis (amino-acid biosynthesis) in Herbidospora galbida.
